Pathway: RNA degradation - Clostridium beijerinckii NCIMB 8052
KEGG pathway cbe03018
Organism: Clostridium beijerinckii NCIMB 8052 (Prokaryotes > Bacteria > Clostridia > Clostridium)
Derived from the reference map by orthology, which does not show that the pathway is active here.
Class: Genetic Information Processing > Folding, sorting and degradation

The correct processing, quality control and turnover of cellular RNA molecules are critical to many aspects in the expression of genetic information. In eukaryotes, two major pathways of mRNA decay exist and both pathways are initiated by poly(A) shortening of the mRNA. In the 5' to 3' pathway, this is followed by decapping which then permits the 5' to 3' exonucleolytic degradation of transcripts. In the 3' to 5' pathway, the exosome, a large multisubunit complex, plays a key role. The exosome exists in archaeal cells, too. In bacteria, endoribonuclease E, a key enzyme involved in RNA decay and processing, organizes a protein complex called degradosome. RNase E or R interacts with the phosphate-dependent exoribonuclease polynucleotide phosphorylase, DEAD-box helicases, and additional factors in the RNA-degrading complex.

[Genes]
Cbei_0602: Phosphopyruvate hydratase [K01689; EC 4.2.1.11]
Cbei_1208: Polyribonucleotide nucleotidyltransferase [K00962; EC 2.7.7.8]
Cbei_0633: ribonuclease R [K12573; EC 3.1.13.1]
Cbei_2925: DEAD/DEAH box helicase domain protein [K05592; EC 5.6.2.7]
Cbei_5029: DEAD/DEAH box helicase domain protein [K05592; EC 5.6.2.7]
Cbei_2779: DEAD/DEAH box helicase domain protein [K05592; EC 5.6.2.7]
Cbei_1747: DEAD/DEAH box helicase domain protein [K05592; EC 5.6.2.7]
Cbei_1822: DEAD/DEAH box helicase domain protein [K05592; EC 5.6.2.7]
Cbei_4475: ATP-dependent DNA helicase RecQ [K03654; EC 5.6.2.4]
Cbei_1824: ATP-dependent DNA helicase RecQ [K03654; EC 5.6.2.4]
Cbei_0399: transcription termination factor Rho [K03628]
Cbei_1217: metal dependent phosphohydrolase [K18682; EC 3.1.-.-]
Cbei_2259: beta-lactamase domain protein [K12574; EC 3.1.-.-]
Cbei_1109: beta-lactamase domain protein [K12574; EC 3.1.-.-]
Cbei_4133: beta-lactamase domain protein [K12574; EC 3.1.-.-]
Cbei_4852: 6-phosphofructokinase [K00850; EC 2.7.1.11]
Cbei_0830: chaperone protein DnaK [K04043]
Cbei_0329: chaperonin GroEL [K04077; EC 5.6.1.7]
Cbei_2563: RNA chaperone Hfq [K03666]
Cbei_2419: Polyphosphate kinase [K00937; EC 2.7.4.1]
